One subsystem of EMBL GEMs Rheinheimera perlucida DSM 18276, a genome-scale metabolic model of Rheinheimera perlucida DSM 18276: 7 reactions and 9 genes.
The model file names no subsystems; reactions are grouped by the subsystem or pathway that their identifiers have in BiGG, VMH, KEGG or MetaCyc, so a group may be only a fragment of its pathway.

- L-Glutamine + H2O -> L-Glutamate + Ammonium in the periplasm. Glutaminase (EC 6.3.5.5), encoded by WP_019674209.1.
- ATP + L-Glutamate + Ammonium -> ADP + L-Glutamine + H+ + Phosphate in the cytosol. Glutamine synthetase (EC 6.3.1.2), encoded by WP_019675752.1.
- L-Glutamine + H2O -> L-Glutamate + Ammonium in the cytosol. Glutaminase (EC 6.3.5.5), encoded by WP_019675007.1 or WP_019676606.1.
- L-Glutamate + H+ -> 4-Aminobutanoate + CO2 in the cytosol. Glutamate Decarboxylase (EC 4.1.1.15), encoded by WP_019677285.1.
- L-Glutamate + H2O + NAD+ -> 2-Oxoglutarate + H+ + NADH + Ammonium in the cytosol. Glutamate dehydrogenase  NAD (EC 1.4.1.4), encoded by WP_019674347.1.
- L-Glutamate + H2O + NADP+ <-> 2-Oxoglutarate + H+ + NADPH + Ammonium in the cytosol. Glutamate dehydrogenase (NADP) (EC 1.4.1.4), encoded by WP_019674749.1.
- 2-Oxoglutarate + L-Glutamine + H+ + NADPH -> 2 L-Glutamate + NADP+ in the cytosol. Glutamate synthase (NADPH) (EC 1.4.1.13), encoded by WP_019676680.1 and WP_019676681.1.

Subsystem: Glutamate metabolism